Pentose phosphate pathway in Sphingobacterium nematocida

Class: Carbohydrate degradation. Proteins placed by automatic annotation (unreviewed entries).

Sub-pathway: D-glyceraldehyde 3-phosphate and beta-D-fructose 6-phosphate from D-ribose 5-phosphate and D-xylulose 5-phosphate (non-oxidative stage)
Step 2 of 3: transaldolase (EC 2.2.1.2). Genes: tal (SAMN05660841_03515, A0A1T5FTI0)
  D-sedoheptulose 7-phosphate + D-glyceraldehyde 3-phosphate = D-erythrose 4-phosphate + beta-D-fructose 6-phosphate [RHEA:17053]

Sub-pathway: D-ribulose 5-phosphate from D-glucose 6-phosphate (oxidative stage)
Step 1 of 3: glucose-6-phosphate dehydrogenase (NADP(+)) (EC 1.1.1.49); glucose-6-phosphate dehydrogenase [NAD(P)(+)] (EC 1.1.1.363). Genes: zwf (SAMN05660841_00921, A0A1T5BXU2)
  D-glucose 6-phosphate + NADP(+) = 6-phospho-D-glucono-1,5-lactone + NADPH + H(+) [RHEA:15841]
Step 2 of 3: 6-phosphogluconolactonase (EC 3.1.1.31). Genes: pgl (SAMN05660841_00922, A0A1T5BXW4)
  6-phospho-D-glucono-1,5-lactone + H2O = 6-phospho-D-gluconate + H(+) [RHEA:12556]
Step 3 of 3: phosphogluconate dehydrogenase (NADP(+)-dependent, decarboxylating) (EC 1.1.1.44). Genes: SAMN05660841_00920 (A0A1T5BXT5)
  6-phospho-D-gluconate + NADP(+) = D-ribulose 5-phosphate + CO2 + NADPH [RHEA:10116]
